XMP biosynthesis via de novo pathway in Pseudoxanthomonas broegbernensis

Class: Purine metabolism. Proteins placed by automatic annotation (unreviewed entries).

Sub-pathway: XMP from IMP
Step 1 of 1: IMP dehydrogenase (EC 1.1.1.205). Genes: guaB (B1992_00250, A0A7V8K8U7)
  IMP + NAD(+) + H2O = XMP + NADH + H(+) [RHEA:11708]
